Lipid metabolism > lipid degradation > fatty acid degradation > auxiliary degradation activities > dienoyl-CoA reductase
Oryza sativa ssp. indica, MapMan bin assignment (PLAZA 5.0)

Identifier: 5.7.3.5.3
Parent bin: Lipid metabolism > lipid degradation > fatty acid degradation > auxiliary degradation activities

Genes assigned to this bin (1):
- OsR498G0409271500.01
